Protein lipoylation via endogenous pathway in Sulfidibacter corallicola

Class: Protein modification. Proteins placed by automatic annotation (unreviewed entries).

Sub-pathway: protein N(6)-(lipoyl)lysine from octanoyl-[acyl-carrier-protein]
Step 2 of 2: lipoyl synthase (EC 2.8.1.8). Genes: lipA (J3U87_12170, A0A8A4TVP8)
  [[Fe-S] cluster scaffold protein carrying a second [4Fe-4S](2+) cluster] + N(6)-octanoyl-L-lysyl-[protein] + 2 oxidized [2Fe-2S]-[ferredoxin] + 2 S-adenosyl-L-methionine + 4 H(+) = [[Fe-S] cluster scaffold protein] + N(6)-[(R)-dihydrolipoyl]-L-lysyl-[protein] + 4 Fe(3+) + 2 hydrogen sulfide + 2 5'-deoxyadenosine + 2 L-methionine + 2 reduced [2Fe-2S]-[ferredoxin] [RHEA:16585]
